Sensory Perception

Organism: Bos taurus
Source: Reactome R-BTA-9709957; GO: sensory perception (GO:0007600)

Inferred computationally, by protein orthology, from the curated human pathway; names of forms and residue numbers follow that pathway's proteins.

Sub-pathways:
- Olfactory Signaling Pathway
- Sensory perception of taste
- Visual phototransduction

PMID: 26574505, 28915323, 31604564, 26310166, 28655883, 33250719

Participating genes (sub-pathways included) (185): 20ALPHA-HSD, A0A140T8B8, A0A3Q1LM11, A0A3Q1LP79, A0A3Q1LRA2, A0A3Q1LSC4, A0A3Q1M1A7, A0A3Q1M2F4, A0A3Q1M4G3, A0A3Q1M4G8, A0A3Q1MAC1, A0A3Q1MDQ4, A0A3Q1MGU6, A0A3Q1MIG8, A0A3Q1ML22, A0A3Q1MPP4, A0A3Q1MR28, A0A3Q1MV46, A0A3Q1N5R3, ABCA4, AGRN, AKR1B10, AKR1C4, APOA1, APOA2, APOA4, APOB, APOC2, APOC3, APOE, APOM, BCO1, BCO2, CAMKMT, CLPS, CNGA1, CYP4V2, DHRS3, DHRS9, E1B6Y4, E1B829, E1B8B7, E1BF26, F1MCE6, F1MCN6, F1MDY7, F1MK69, F1MR94, F1MTS7, F1MZD2, F1N190, F1N3D0, FNTA, FNTB, G3MXK3, G3MXZ1, G3N299, G3X828, G3X8G8, GNAL, GNAT1, GNAT3, GNB1, GNB3, GNB5, GNG13, GNGT1, GPC1, GPC2, GPC3, GPC4, GPC5, GRK1, GRK4, GRK7, GUCA1A, GUCA1B, GUCY2D, GUCY2F, HSD17B6, ITPR3, LOC101906939, LOC132342089, LOC132342107, LOC506594, LOC782884, LOC782957, LPL, LRAT, LRP1, LRP10, LRP12, LRP2, LRP8, M0QW21, METAP1, METAP2, MYO7A, NMT1, NMT2, OPN1LW, OPN1SW, OR10A3, OR10G3, OR10G9E, OR10G9G, OR10H1, OR10H1F, OR10H1G, OR10J5, OR10S1, OR10X1C, OR11A12, OR11H4, OR11H6, OR13C11, OR14J1, OR1A1, OR1D3, OR1D3B, OR1E1H, OR1E2B, OR1N2, OR2AT2C, OR2B11, OR2C1, OR2F2B, OR2L13, OR2M16, OR2T1, OR2T29, OR2T4, OR2T55, OR2W3, OR51D1, OR51E2, OR51L1C, OR5K1, OR6F1, OR8B3, OR8K60, OR8U1, OR9G1, PDE6A, PDE6B, PDE6G, PNLIP, PPEF1, Q2ABC4, RBP1, RBP2, RBP3, RBP4, RCVRN, RDH10, RDH11, RDH12, RDH16, RDH5, RGS9, RGS9BP, RHO, RLBP1, SAG, SCNN1A, SCNN1B, SCNN1D, SCNN1G, SDC1, SDC2, SDC4, SDR9C7, STRA6, T2R10C, TAS1R1, TAS1R2, TAS1R3, TAS2R1, TAS2R16, TAS2R39, TAS2R4, TAS2R46, TAS2R7, TAS2R8, TTR